L-proline biosynthesis in Melospiza melodia

Class: Amino-acid biosynthesis. Proteins placed by automatic annotation (unreviewed entries).

Sub-pathway: L-glutamate 5-semialdehyde from L-glutamate
Step 2 of 2: glutamate-5-semialdehyde dehydrogenase (EC 1.2.1.41); glutamate 5-kinase (EC 2.7.2.11). Genes: Aldh18a1 (MELMEL_R06010, A0A7K4Q5R6)
  L-glutamate 5-semialdehyde + phosphate + NADP(+) = L-glutamyl 5-phosphate + NADPH + H(+) [RHEA:19541]
  L-glutamate + ATP = L-glutamyl 5-phosphate + ADP [RHEA:14877]

Sub-pathway: L-glutamate 5-semialdehyde from L-ornithine
Step 1 of 1: ornithine aminotransferase (EC 2.6.1.13). Genes: Oat (MELMEL_R15247, A0A7K4Q5S6)
  a 2-oxocarboxylate + L-ornithine = L-glutamate 5-semialdehyde + an L-alpha-amino acid [RHEA:13877]
  L-ornithine + 2-oxoglutarate = L-glutamate 5-semialdehyde + L-glutamate [RHEA:25160]

Sub-pathway: L-proline from L-glutamate 5-semialdehyde
Step 1 of 1: pyrroline-5-carboxylate reductase (EC 1.5.1.2). Genes: Pycr2 (MELMEL_R12378, A0A7K4PMF1), Pycr3 (MELMEL_R03238, A0A7K4Q394)
  L-proline + NAD(+) = (S)-1-pyrroline-5-carboxylate + NADH + 2 H(+) [RHEA:14105]
  L-proline + NADP(+) = (S)-1-pyrroline-5-carboxylate + NADPH + 2 H(+) [RHEA:14109]
